One subsystem of EMBL GEMs Caulobacter henricii CF287, a genome-scale metabolic model of Caulobacter henricii CF287: 3 reactions and 4 genes.
The model file names no subsystems; reactions are grouped by the subsystem or pathway that their identifiers have in BiGG, VMH, KEGG or MetaCyc, so a group may be only a fragment of its pathway.

- H+ [periplasm] + 3 Hydroxyphenylacetic acid [periplasm] => H+ [cytosol] + 3 Hydroxyphenylacetic acid [cytosol]. HPA permease, encoded by WP_035074132.1 or WP_035075349.1.
- H+ + NADH + O2 + 3 Hydroxyphenylacetic acid => H2O + NAD+ + 3-4-Dihydroxyphenylacetate in the cytosol. HPA monooxygenase (EC 1.14.14.9), no gene assigned.
- Phenylacetic acid [extracellular space] <=> Phenylacetic acid [periplasm]. Phenylacetic acid transport via outer membrane porin, encoded by WP_035076002.1 or WP_035077927.1.

Subsystem: Aromatic Acid Breakdown